A KEGG organism pathway
Organism: Orrella daihaiensis (Prokaryotes > Bacteria > Betaproteobacteria > Orrella)
Genes are placed on KEGG's reference pathway by orthology. The organism may not use every step.
Only part of this genome's gene assignments is listed here.

Interactions and regulation (reference wiring, genes placed by orthology):
* Key: -> activation, -| inhibition, => induced expression, =| repressed expression, --- binding, -+- dissociation, ..> indirect effect, -/- lost interaction, ... state change.
* D-Mannose is linked to DHf2319_07885 [manXa] (relation type not given)
* DHf2319_07885 [manXa] is linked to D-Mannose 6-phosphate (relation type not given)
* Nitrogen is linked to ptsN (relation type not given)

Genes:
* DHf2319_07885: PTS sugar transporter subunit IIA [K02793; EC 2.7.1.191]
* ptsN (DHf2319_01600): nitrogen PTS system EIIA component [K02806; EC 2.7.1.-]
* ptsP (DHf2319_07875): phosphoenolpyruvate--protein phosphotransferase [K08483; EC 2.7.3.9]

Name of this pathway: Phosphotransferase system (PTS) - Orrella daihaiensis
KEGG pathway odh02060
Class: Environmental Information Processing > Membrane transport

The phosphoenolpyruvate (PEP)-dependent phosphotransferase system (PTS) is a major mechanism used by bacteria for uptake of carbohydrates, particularly hexoses, hexitols, and disaccharides, where the source of energy is from PEP. The PTS consists of two general components, enzyme I (EI) and histidine phosphocarrier protein (HPr), and of membrane-bound sugar specific permeases (enzymes II). Each enzyme II (EII) complex consists of one or two hydrophobic integral membrane domains (domains C and D) and two hydrophilic domains (domains A and B). EII complexes may exist as distinct proteins or as a single multidomain protein. The PTS catalyzes the uptake of carbohydrates and their conversion into their respective phosphoesters during transport. There are four successive phosphoryl transfers in the PTS. Initial autophosphorylation of EI, using PEP as a substrate, is followed by transfer of the phosphoryl group from EI to HPr. EIIA catalyzes the self-phosphoryl transfer from HPr after which the phosphoryl group is transferred to histidine or cysteine residues of EIIB. The sugar is transported through the membrane-bound EIIC and is phosphorylated by the appropriate sugar-specific EIIB.
